EMBL GEMs Acholeplasma laidlawii PG 8A: NAD Metabolism
Organism: Acholeplasma laidlawii PG 8A
4 reactions and 2 genes.
The model file names no subsystems; reactions are grouped by the subsystem or pathway that their identifiers have in BiGG, VMH, KEGG or MetaCyc, so a group may be only a fragment of its pathway.

reaction | equation | compartment | EC | gene rule | PMID
NADS2: Nicotinate-mononucleotide adenylyltransferase | ATP + Deamino-NAD+ + L-Glutamine + H2O => AMP + L-Glutamate + H+ + Nicotinamide adenine dinucleotide + Diphosphate | cytosol | 6.3.5.1 | WP_012242507.1 | -
NMNHYD: Nicotinamide ribonucleotide phosphohydrolase | H2O + NMN => Phosphate + N Ribosylnicotinamide C11H15N2O5 | cytosol | 3.1.3.5 | WP_012242737.1 | -
NICRNS: Nicotinate D-ribonucleotide synthase (ATP) | ATP + Nicotinate D-ribonucleoside => ADP + H+ + Nicotinate D-ribonucleotide | cytosol | 2.7.1.173 | WP_012242737.1 | -
NT5C: 5'-nucleotidase | H2O + Nicotinate D-ribonucleotide => Phosphate + Nicotinate D-ribonucleoside | cytosol | 3.1.3.5 | - | -

Genes: WP_012242507.1, WP_012242737.1